(R,R)-butane-2,3-diol biosynthesis in Corynebacterium haematomassiliense

Class: Polyol metabolism. Proteins placed by automatic annotation (unreviewed entries).

Sub-pathway: (R,R)-butane-2,3-diol from pyruvate
Step 2 of 3: acetolactate decarboxylase (EC 4.1.1.5). Genes: budA (H0193_10895, A0A7W2ECQ3)
  (2S)-2-acetolactate + H(+) = (R)-acetoin + CO2 [RHEA:21580]
